Coenzyme A biosynthesis in Nonlabens spongiae

Class: Cofactor biosynthesis. Proteins placed by automatic annotation (unreviewed entries).

Sub-pathway: CoA from (R)-pantothenate
Step 1 of 5: pantothenate kinase (EC 2.7.1.33). Genes: coaX (BST97_10660, A0A1W6MLR3)
  (R)-pantothenate + ATP = (R)-4'-phosphopantothenate + ADP + H(+) [RHEA:16373]
Step 3 of 5: phosphopantothenoylcysteine decarboxylase (EC 4.1.1.36); phosphopantothenate--cysteine ligase (CTP) (EC 6.3.2.5). Genes: coaBC (BST97_07340, A0A1W6MK33)
  N-[(R)-4-phosphopantothenoyl]-L-cysteine + H(+) = (R)-4'-phosphopantetheine + CO2 [RHEA:16793]
  (R)-4'-phosphopantothenate + L-cysteine + CTP = N-[(R)-4-phosphopantothenoyl]-L-cysteine + CMP + diphosphate + H(+) [RHEA:19397]
Step 4 of 5: pantetheine-phosphate adenylyltransferase (EC 2.7.7.3). Genes: coaD (BST97_08340, A0A1W6MKA7)
  (R)-4'-phosphopantetheine + ATP + H(+) = 3'-dephospho-CoA + diphosphate [RHEA:19801]
Step 5 of 5: dephospho-CoA kinase (EC 2.7.1.24). Genes: coaE (BST97_07305, A0A1W6MJR8)
  3'-dephospho-CoA + ATP = ADP + CoA + H(+) [RHEA:18245]
